# Protein homeostasis > ubiquitin-proteasome system > ubiquitin-fold protein conjugation > CULLIN-based E3 ubiquitin ligase activities > CUL3-based E3 ubiquitin ligase complexes > BTB/POZ substrate adaptor component activities > substrate adaptor *(NPH3)

Organism: Solanum tuberosum
Source: MapMan bin assignment (Mercator4 v7, UniTato)

Genes assigned to this bin (2):
- Soltu.DM.01G044910
- Soltu.DM.10G012930

Identifier: 19.2.2.12.4.2.1
Parent bin: Protein homeostasis > ubiquitin-proteasome system > ubiquitin-fold protein conjugation > CULLIN-based E3 ubiquitin ligase activities > CUL3-based E3 ubiquitin ligase complexes > BTB/POZ substrate adaptor component activities
